Pathway: Lysosome - Penicillium rubens
KEGG pathway pcs04142
Organism: Penicillium rubens (Eukaryotes > Fungi > Ascomycetes > Eurotiomycetes)
Genes are placed on KEGG's reference pathway by orthology. The organism may not use every step.
Class: Cellular Processes > Transport and catabolism

Lysosomes are membrane-delimited organelles in animal cells serving as the cell's main digestive compartment to which all sorts of macromolecules are delivered for degradation. They contain more than 40 hydrolases in an acidic environment (pH of about 5). After synthesis in the ER, lysosomal enzymes are decorated with mannose-6-phosphate residues, which are recognized by mannose-6-phosphate receptors in the trans-Golgi network. They are packaged into clathrin-coated vesicles and are transported to late endosomes. Substances for digestion are acquired by the lysosomes via a series of processes including endocytosis, phagocytosis, and autophagy.

## Genes
  N7525_000409: uncharacterized protein [K00921; EC 2.7.1.150]
  N7525_008256: uncharacterized protein [K01052; EC 3.1.1.13]
  N7525_002491: uncharacterized protein [K01074; EC 3.1.2.22]
  N7525_006241: uncharacterized protein [K01137; EC 3.1.6.14]
  N7525_006168: uncharacterized protein [K01186; EC 3.2.1.18]
  N7525_007929: uncharacterized protein [K01192; EC 3.2.1.25]
  N7525_011093: uncharacterized protein [K01192; EC 3.2.1.25]
  N7525_011098: uncharacterized protein [K01195; EC 3.2.1.31]
  N7525_001143: uncharacterized protein [K01279; EC 3.4.14.9]
  N7525_004446: uncharacterized protein [K01279; EC 3.4.14.9]
  N7525_008833: uncharacterized protein [K01279; EC 3.4.14.9]
  N7525_009924: uncharacterized protein [K01279; EC 3.4.14.9]
  N7525_004527: uncharacterized protein [K01379; EC 3.4.23.5]
  N7525_011016: V-type H+-transporting ATPase subunit H [K02144]
  N7525_008051: uncharacterized protein [K02145; EC 7.1.2.2]
  N7525_002567: V-type H+-transporting ATPase subunit d [K02146]
  N7525_005022: uncharacterized protein [K02147]
  N7525_003341: V-type H+-transporting ATPase subunit C [K02148]
  N7525_007174: V-type H+-transporting ATPase subunit D [K02149]
  N7525_003963: V-type H+-transporting ATPase subunit E [K02150]
  N7525_009985: V-type H+-transporting ATPase subunit F [K02151]
  N7525_007785: V-type H+-transporting ATPase subunit G [K02152]
  N7525_005650: uncharacterized protein [K02154]
  N7525_000349: V-type H+-transporting ATPase 16kDa proteolipid subunit [K02155]
  N7525_004740: V-type H+-transporting ATPase 16kDa proteolipid subunit [K02155]
  N7525_006804: V-type H+-transporting ATPase 21kDa proteolipid subunit [K03661]
  N7525_003447: uncharacterized protein [K04646]
  N7525_004317: uncharacterized protein [K07203; EC 2.7.11.1]
  N7525_007196: uncharacterized protein [K07897; EC 3.6.5.2]
  N7525_005450: uncharacterized protein [K07955]
  N7525_011357: uncharacterized protein [K08266]
  N7525_006358: Synaptobrevin [K08515]
  N7525_000787: uncharacterized protein [K10089]
  N7525_001362: uncharacterized protein [K11137]
  N7525_003505: uncharacterized protein [K11824]
  N7525_004309: uncharacterized protein [K11825]
  N7525_004810: uncharacterized protein [K11826]
  N7525_004578: uncharacterized protein [K12350; EC 3.1.4.12]
  N7525_003922: uncharacterized protein [K12373; EC 3.2.1.52]
  N7525_009430: beta-N-acetylhexosaminidase hex-Penicillium chrysogenum [K12373; EC 3.2.1.52]
  N7525_003843: uncharacterized protein [K12386]
  N7525_010693: uncharacterized protein [K12386]
  N7525_008841: uncharacterized protein [K12392]
  N7525_008983: Adaptor protein complex sigma subunit [K12394]
  N7525_009298: uncharacterized protein [K12396]
  N7525_007090: uncharacterized protein [K12397]
  N7525_006094: uncharacterized protein [K13289; EC 3.4.16.5]
  N7525_005123: uncharacterized protein [K15014]
  N7525_004949: uncharacterized protein [K16185]
  N7525_005702: uncharacterized protein [K18466]
  N7525_011405: Phosphodiesterase [K18467]
  N7525_003170: uncharacterized protein [K18468]
  N7525_008273: uncharacterized protein [K20181]
  N7525_003793: uncharacterized protein [K20403]
  N7525_010549: uncharacterized protein [K24155]
